AGORA2 Virgibacillus massiliensis MGYG HGUT 01470: genome-scale metabolic model of Virgibacillus massiliensis MGYG HGUT 01470 (version 2.01)
AGORA2 reconstructs the metabolism of human-associated microbes: drafts from KBase/ModelSEED refined with the DEMETER pipeline (Heinken et al. 2023, PMID 36658342).

The model has 1375 reactions, 1182 metabolites and 1061 genes. Metabolites by compartment: cytosol 1047, extracellular space 135.

Subsystems (reactions, genes):
- Glycerophospholipid metabolism: 169, 29
- Transport, extracellular: 153, 199
- Exchange/demand reaction: 146, 119
- Fatty acid synthesis: 118, 39
- Cell wall biosynthesis: 71, 33
- Nucleotide interconversion: 57, 36
- Valine, leucine, and isoleucine metabolism: 41, 50
- Glycolysis/gluconeogenesis: 33, 48
- Methionine and cysteine metabolism: 25, 21
- Pentose phosphate pathway: 25, 29
- Arginine and proline metabolism: 24, 20
- Pyrimidine synthesis: 23, 17
- Folate metabolism: 22, 17
- Glycine, serine, alanine, and threonine metabolism: 22, 28
- Ubiquinone and other terpenoid-quinone biosynthesis: 21, 9
- Citric acid cycle: 20, 17
- Pyrimidine catabolism: 19, 13
- Peptide metabolism: 18, 5
- Pyruvate metabolism: 17, 35
- Histidine metabolism: 16, 22
- NAD metabolism: 15, 12
- Reactions with no subsystem: 15, 30
- Glyoxylate and dicarboxylate metabolism: 14, 17
- Tryptophan metabolism: 13, 18
- Aminosugar metabolism: 13, 19
- Vitamin B2 metabolism: 12, 14
- Pentose and glucuronate interconversions: 11, 13
- Tyrosine metabolism: 11, 13
- Purine synthesis: 11, 12
- Phenylalanine metabolism: 11, 12
- Fructose and mannose metabolism: 11, 13
- Purine catabolism: 10, 12
- Vitamin B12 metabolism: 10, 1
- CoA synthesis: 10, 10
- Heme synthesis: 10, 14
- Thiamine metabolism: 10, 14
- Glutamate metabolism: 9, 12
- Propanoate metabolism: 8, 19
- Fatty acid oxidation: 8, 10
- Alanine and aspartate metabolism: 8, 13
- Vitamin B6 metabolism: 7, 7
- Butanoate metabolism: 7, 21
- Starch and sucrose metabolism: 7, 10
- Inositol phosphate metabolism: 5, 3
- Glutathione metabolism: 5, 7
- Lysine metabolism: 5, 4
- Urea cycle: 5, 6
- Terpenoid backbone biosynthesis: 5, 3
- Cholesterol metabolism: 5, 5
- Squalene and cholesterol synthesis: 5, 6
- Galactose metabolism: 5, 7
- Unassigned: 5, 5
- Beta-alanine metabolism: 4, 8
- Nucleotide salvage pathway: 4, 4
- Biotin metabolism: 4, 9
- Plant polysaccharide degradation: 4, 3
- Ascorbate and aldarate metabolism: 4, 3
- Sulfur metabolism: 3, 9
- ROS detoxification: 3, 19
- Aminobenzoate degradation: 2, 4
- Methane metabolism: 2, 2
- Nucleotide sugar metabolism: 2, 3
- tRNA Charging: 2, 2
- Lipopolysaccharide biosynthesis: 2, 3
- Biosynthesis of siderophore group nonribosomal peptides: 2, 2
- Nitrogen metabolism: 2, 1
- Carbon fixation pathways in prokaryotes: 1, 4
- Phosphonate and phosphinate metabolism: 1, 1
- Others: 1, 1
- Tetrahydrobiopterin metabolism: 1, 1
- Miscellaneous: 1, 1
- Naphthalene degradation: 1, 1
- Aminophosphonate metabolism: 1, 1
- Oxidative phosphorylation: 1, 1
- Lipoate metabolism: 1, 1